Pathway: Aminobenzoate degradation - Deinococcus ficus
KEGG pathway dfc00627
Organism: Deinococcus ficus (Prokaryotes > Bacteria > Deinococcota > Deinococcus)
The steps and any description are KEGG's general ones. This genome's genes are matched to them by orthology.
Class: Metabolism > Xenobiotics biodegradation and metabolism

Reactions:
  Benzoyl phosphate => Benzoate. Benzoyl phosphate + H2O <=> Benzoate + Orthophosphate (R01421, EC 3.6.1.7). Catalysed by acylphosphatase: DFI_05460.
  Phenol => 4-Hydroxybenzoate. 4-Hydroxybenzoate <=> Phenol + CO2 (R01238, EC 4.1.1.61). Catalysed by flavin prenyltransferase: DFI_00165.
  Benzamide => Benzoate. Benzamide + H2O <=> Benzoate + Ammonia (R05590, EC 3.5.1.4). Catalysed by amidase: DFI_07745.
